Methane metabolism - Fibrobacter succinogenes
KEGG pathway fsc00680
Organism: Fibrobacter succinogenes (Prokaryotes > Bacteria > Fibrobacterota > Fibrobacter)
Derived from the reference map by orthology, which does not show that the pathway is active here.
Class: Metabolism > Energy metabolism

Methane is metabolized principally by methanotrophs and methanogens in the global carbon cycle. Methanotrophs consume methane as the only source of carbon, while methanogens produce methane as a metabolic byproduct. Methylotrophs, which are microorganisms that can obtain energy for growth by oxidizing one-carbon compounds, such as methanol and methane, are situated between methanotrophs and methanogens. Methanogens can obtain energy for growth by converting a limited number of substrates to methane under anaerobic conditions. Three types of methanogenic pathways are known: CO2 to methane, methanol to methane, and acetate to methane. Methanogens use 2-mercaptoethanesulfonate (CoM; coenzyme M) as the terminal methyl carrier in methanogenesis and have four enzymes for CoM biosynthesis. Coenzyme B-Coenzyme M heterodisulfide reductase (Hdr), requiring for the final reaction steps of methanogenic pathway, is divided into two types: cytoplasmic HdrABC in most methanogens and membrane-bound HdrED in Methanosarcina species. In methanotrophs and methyltrophs methane is oxidized to form formaldehyde, which is at the diverging point for further oxidation to CO2 for energy source and assimilation for biosynthesis. There are three pathways that convert formaldehyde to C2 or C3 compounds: serine pathway, ribulose monophosphate pathway, and xylulose monophosphate pathway. The first two pathways are found in prokaryotes and the third is found in yeast. As a special case of methylotrophs, various amines can be used as carbon sources in trimethylamine metabolism.

## Serine biosynthesis, glycerate-3P => serine (module M00020, complete in this genome)
1) 3-Phospho-D-glycerate => 3-Phosphonooxypyruvate. 3-Phospho-D-glycerate + NAD+ <=> 3-Phosphonooxypyruvate + NADH + H+ (R01513, EC 1.1.1.95). Catalysed by D-3-phosphoglycerate dehydrogenase / 2-oxoglutarate reductase: FSU_2951, FSU_3229.
2) 3-Phosphonooxypyruvate => O-Phospho-L-serine. O-Phospho-L-serine + 2-Oxoglutarate <=> 3-Phosphonooxypyruvate + L-Glutamate (R04173, EC 2.6.1.52). Catalysed by phosphoserine aminotransferase: serC (FSU_1007).
3) O-Phospho-L-serine => L-Serine. O-Phospho-L-serine + H2O <=> L-Serine + Orthophosphate (R00582, EC 3.1.3.3). Catalysed by phosphoserine / homoserine phosphotransferase: thrH (FSU_2899).

## Formaldehyde assimilation, ribulose monophosphate pathway (module M00345, partly present)
1) D-Ribulose 5-phosphate + Formaldehyde => D-arabino-Hex-3-ulose 6-phosphate. Reaction R05338. No gene is listed for this step.
2) D-arabino-Hex-3-ulose 6-phosphate => D-Fructose 6-phosphate. Reaction R05339. No gene is listed for this step.
3) D-Fructose 6-phosphate => D-Fructose 1,6-bisphosphate. ATP + D-Fructose 6-phosphate <=> ADP + D-Fructose 1,6-bisphosphate (R00756, EC 2.7.1.11). Catalysed by 6-phosphofructokinase 1: FSU_1790.
4) D-Fructose 1,6-bisphosphate <=> D-Glyceraldehyde 3-phosphate. D-Fructose 1,6-bisphosphate <=> Glycerone phosphate + D-Glyceraldehyde 3-phosphate (R01068, EC 4.1.2.13). Catalysed by fructose-bisphosphate aldolase, class II: fbaA (FSU_0150).

## Further reactions
Glycine => L-Serine. 5,10-Methylenetetrahydrofolate + Glycine + H2O <=> Tetrahydrofolate + L-Serine (R00945, EC 2.1.2.1). Catalysed by glycine hydroxymethyltransferase: glyA (FSU_3049).
2-Phospho-D-glycerate <=> Phosphoenolpyruvate. 2-Phospho-D-glycerate <=> Phosphoenolpyruvate + H2O (R00658, EC 4.2.1.11). Catalysed by enolase 1/2/3: eno (FSU_1724).
Oxaloacetate => (S)-Malate. (S)-Malate + NAD+ <=> Oxaloacetate + NADH + H+ (R00342, EC 1.1.1.37). Catalysed by malate dehydrogenase: mdh (FSU_3185).
Acetate <=> Acetyl phosphate. ATP + Acetate <=> ADP + Acetyl phosphate (R00315, EC 2.7.2.1). Catalysed by acetate kinase: ackA (FSU_1977).
Acetyl phosphate <=> Acetyl-CoA. Acetyl-CoA + Orthophosphate <=> CoA + Acetyl phosphate (R00230, EC 2.3.1.8). Catalysed by phosphate acetyltransferase: pta (FSU_1793).
Acetate <=> Acetyl-CoA. ATP + Acetate + CoA <=> AMP + Diphosphate + Acetyl-CoA (R00235, EC 6.2.1.1). Catalysed by acetyl-CoA synthetase: FSU_0296.
(2R)-3-Sulfolactate => 3-Sulfopyruvate. (2R)-3-Sulfolactate + NAD+ <=> 3-Sulfopyruvate + NADH + H+ (R07136, EC 1.1.1.37). Catalysed by malate dehydrogenase: mdh.
L-Serine => 5,10-Methylenetetrahydromethanopterin. L-Serine + 5,6,7,8-Tetrahydromethanopterin <=> 5,10-Methylenetetrahydromethanopterin + Glycine + H2O (R09099, EC 2.1.2.1). Catalysed by glycine hydroxymethyltransferase: glyA.
2-Phospho-D-glycerate <=> 3-Phospho-D-glycerate (R01518, EC 5.4.2.12). Catalysed by 2,3-bisphosphoglycerate-independent phosphoglycerate mutase: gpmI (FSU_1209).

## Compounds on the reference map, across all species
CO2; Pyruvate; Acetyl-CoA; Acetate; Oxaloacetate; Glycine; Glyoxylate; Formate; L-Serine; Formaldehyde; Phosphoenolpyruvate; L-Tyrosine; D-Fructose 6-phosphate; Tetrahydrofolate; Glycerone phosphate; D-Glyceraldehyde 3-phosphate; Methanol; 5,10-Methylenetetrahydrofolate; (S)-Malate; Hydroxypyruvate; Glycerone; 3-Phospho-D-glycerate; D-Ribulose 5-phosphate; Methylamine; Acetyl phosphate; D-Xylulose 5-phosphate; CO; D-Glycerate; 2-Oxoadipate; D-Fructose 1,6-bisphosphate; Tyramine; Dimethylamine; Trimethylamine; Sulfoacetaldehyde; 2-Phospho-D-glycerate; Methanofuran; Coenzyme F420; Formylmethanofuran; O-Phospho-L-serine; S-Formylglutathione; N-Methyl-L-glutamate; Reduced coenzyme F420; Trimethylamine N-oxide; 5,6,7,8-Tetrahydromethanopterin; 5-Formyl-5,6,7,8-tetrahydromethanopterin; Methane; 3-Phosphonooxypyruvate; Coenzyme M; 2-(Methylthio)ethanesulfonate; 5,10-Methenyltetrahydromethanopterin; L-Malyl-CoA; 5,10-Methylenetetrahydromethanopterin; 5-Methyl-5,6,7,8-tetrahydromethanopterin; Coenzyme B; 5-Amino-6-(1-D-ribitylamino)uracil; Coenzyme M 7-mercaptoheptanoylthreonine-phosphate heterodisulfide; 3-Sulfopyruvate; D-arabino-Hex-3-ulose 6-phosphate; (2R)-O-Phospho-3-sulfolactate; (2R)-3-Sulfolactate; S-(Hydroxymethyl)glutathione; (R)-(Homo)2-citrate; 2-Oxopimelate; 2-Oxosuberate; 7-Oxoheptanoic acid; 7-Mercaptoheptanoic acid; 7-Mercaptoheptanoylthreonine; (-)-threo-Iso(homo)2-citrate; (R)-(Homo)3-citrate; (-)-threo-Iso(homo)3-citrate; 5-Methyl-H4SPT; Tetrahydrosarcinapterin; Coenzyme F420-3; Coenzyme F420-1; Coenzyme F420-0; 7,8-Didemethyl-8-hydroxy-5-deazariboflavin; (2S)-Lactyl-2-diphospho-5'-guanosine; (2S)-2-Phospholactate; cis-(Homo)2-aconitate; cis-(Homo)3-aconitate; gamma-Glutamyltyramine; (5-Formylfuran-3-yl)methyl phosphate; [5-(Aminomethyl)furan-3-yl]methyl phosphate; [5-(Aminomethyl)furan-3-yl]methyl diphosphate; (4-{4-[2-(gamma-L-Glutamylamino)ethyl]phenoxymethyl}furan-2-yl)methanamine; 5-Amino-5-(4-hydroxybenzyl)-6-(D-ribitylimino)-5,6-dihydrouracil; Dehydro coenzyme F420-0; Enolpyruvoyl-2-diphospho-5'-guanosine

## Modules complete in this genome
Serine biosynthesis, glycerate-3P => serine (M00020)

## Related pathways
Glycolysis / Gluconeogenesis; Pentose phosphate pathway; Glycine, serine and threonine metabolism; Lysine biosynthesis; Glyoxylate and dicarboxylate metabolism; Other carbon fixation pathways; Riboflavin metabolism; Folate biosynthesis; Nitrogen metabolism; Sulfur metabolism
